Organism: Dianthus caryophyllus
Source: CarnationCyc enzyme list, placed on PMN pathways by enzyme name (computationally predicted pathway/genome database)

Reactions in order:
1. UDP-α-D-xylose <=> UDP-β-L-arabinopyranose (EC 5.1.3.5)
   enzyme: UDP-xylose 4-epimerase, encoded by DCA51616, DCA10238, DCA10239, DCA10241, DCA54107

Genes (5): DCA51616, DCA10238, DCA10239, DCA10241, DCA54107

This is the pathway UDP-β-L-arabinose biosynthesis I (from UDP-α-D-xylose)

Identifier: PWY-63
Synonyms: UDP-L-arabinose biosynthesis (de novo synthesis); UDP-L-arabinose biosynthesis I (from UDP-xylose)
Pathway class: UDP-sugar Biosynthesis
Part of: UDP-sugars interconversion
Linked pathways: UDP-α-D-xylose -> UDP-α-D-xylose biosynthesis
Evidence in the reference record: computational

Summary (from the reference record of this pathway):
General Information: L-Arabinose, the 4-epimer of D-xylose, is a monosaccharide found primarily in plants. It is mainly present in cell wall polymers such as pectic (rhamnogalacturonan I, rhamnogalacturonan II) and hemicellulosic (xylan, xyloglucan) components, as well as in the glycosyl-moieties of proteins such as arabinogalactan proteins and extensions [PMID 10517829, 10640355]. Although little is known of the incorporation of arabinose into these polymers or the contribution of the arabinosyl-substituents to the functions of the wall polymers, it has been demonstrated that arabinose-containing polymers are derived from UDP-L-arabinose, the activated sugar used by arabinosyltransferases. The formation of UDP-L-arabinose occurs via two routes: a) the de novo synthesis route (this pathway) involves the epimerisation of UDP-D-xylose by a UDP-D-xylose 4-epimerase, and b) a salvage pathway leading to the formation of UDP-L-arabinose from free arabinose (UDP-β-L-arabinose biosynthesis II (from β-L-arabinose)). Key Notes on the Enzymes: Few UDP-D-xylose 4-epimerases have been described in the literature although this enzymatic activity has been described for several plants [PMID 192218, 192219, 13821949, 5483919]. One has been purified from wheat germ extract. When the enzymatic activity of this enzyme was tested, the reversible conversion of UDP-L-arabinose (UDP-L-Ara) to UDP-D-xylose (UDP-D-Xyl) was achieved with an equilibrium constant of 1.25 [PMID 5483919]. More recently, the Arabidopsis thaliana MUR4 mutant was described which was shown to be affected in its ability to epimerize UDP-D-Xyl to UDP-L-Ara [PMID 10517829, 12566589]. Although the MUR4 protein was expressed in transgenic yeast cells and shown to possess UDP-D-xylose 4-epimerase activity, the corresponding enzyme has not yet been fully purified. Important Note: In cell wall the majority of arabinose is in a furanose, not pyranose, configuration.
